Organism: Ligilactobacillus apodemi DSM 16634 = JCM 16172. Proteins placed by automatic annotation (unreviewed entries).

Sub-pathway: malonyl-CoA from acetyl-CoA
Step 1 of 1: biotin carboxylase (EC 6.3.4.14). Genes: FC32_GL001535 (A0A0R1U3E4)
  N(6)-biotinyl-L-lysyl-[protein] + hydrogencarbonate + ATP = N(6)-carboxybiotinyl-L-lysyl-[protein] + ADP + phosphate + H(+) [RHEA:13501]
Step 1 of 1: acetyl-CoA carboxytransferase (EC 2.1.3.15). Genes: FC32_GL001533 (A0A0R1TSN5), accD (FC32_GL001534, A0A0R1TYS2)
  N(6)-carboxybiotinyl-L-lysyl-[protein] + acetyl-CoA = N(6)-biotinyl-L-lysyl-[protein] + malonyl-CoA [RHEA:54728]

Pathway: malonyl-CoA biosynthesis (lipid metabolism) in Ligilactobacillus apodemi DSM 16634 = JCM 16172.
